A KEGG organism pathway
Organism: Octadecabacter temperatus (Prokaryotes > Bacteria > Alphaproteobacteria > Octadecabacter)
Projected from a reference pathway through KEGG orthologs, so not all of it need apply to this organism.

Reaction sequence 1:
Step 1: L-Aspartate => 4-Phospho-L-aspartate. ATP + L-Aspartate <=> ADP + 4-Phospho-L-aspartate (R00480, EC 2.7.2.4). Catalysed by aspartate kinase: ask (OSB_07600).
Step 2: 4-Phospho-L-aspartate => L-Aspartate 4-semialdehyde. L-Aspartate 4-semialdehyde + Orthophosphate + NADP+ <=> 4-Phospho-L-aspartate + NADPH + H+ (R02291, EC 1.2.1.11). Catalysed by aspartate-semialdehyde dehydrogenase: asd2 (OSB_00990).
Step 3: L-Aspartate 4-semialdehyde => (2S,4S)-4-Hydroxy-2,3,4,5-tetrahydrodipicolinate. L-Aspartate 4-semialdehyde + Pyruvate <=> (2S,4S)-4-Hydroxy-2,3,4,5-tetrahydrodipicolinate + H2O (R10147, EC 4.3.3.7). Catalysed by 4-hydroxy-tetrahydrodipicolinate synthase: dapA_1 (OSB_01590), dapA_2 (OSB_08140).
Step 4: (2S,4S)-4-Hydroxy-2,3,4,5-tetrahydrodipicolinate => 2,3,4,5-Tetrahydrodipicolinate. 2,3,4,5-Tetrahydrodipicolinate + NAD+ + H2O <=> (2S,4S)-4-Hydroxy-2,3,4,5-tetrahydrodipicolinate + NADH + H+ (R04198, EC 1.17.1.8). Catalysed by 4-hydroxy-tetrahydrodipicolinate reductase: dapB (OSB_30080). Alternatively: 2,3,4,5-Tetrahydrodipicolinate + NADP+ + H2O <=> (2S,4S)-4-Hydroxy-2,3,4,5-tetrahydrodipicolinate + NADPH + H+ (R04199, EC 1.17.1.8). Catalysed by 4-hydroxy-tetrahydrodipicolinate reductase: dapB.
Step 5: 2,3,4,5-Tetrahydrodipicolinate => N-Succinyl-2-L-amino-6-oxoheptanedioate. Succinyl-CoA + 2,3,4,5-Tetrahydrodipicolinate + H2O <=> CoA + N-Succinyl-2-L-amino-6-oxoheptanedioate (R04365, EC 2.3.1.117). Catalysed by 2,3,4,5-tetrahydropyridine-2,6-dicarboxylate N-succinyltransferase: dapD (OSB_00690).
Step 6: N-Succinyl-2-L-amino-6-oxoheptanedioate <=> N-Succinyl-LL-2,6-diaminoheptanedioate. N-Succinyl-LL-2,6-diaminoheptanedioate + 2-Oxoglutarate <=> N-Succinyl-2-L-amino-6-oxoheptanedioate + L-Glutamate (R04475, EC 2.6.1.17). Catalysed by acetylornithine/N-succinyldiaminopimelate aminotransferase: argD (OSB_23270).
Step 7: N-Succinyl-LL-2,6-diaminoheptanedioate => LL-2,6-Diaminoheptanedioate. N-Succinyl-LL-2,6-diaminoheptanedioate + H2O <=> Succinate + LL-2,6-Diaminoheptanedioate (R02734, EC 3.5.1.18). Catalysed by succinyl-diaminopimelate desuccinylase: dapE_1 (OSB_00750).
Step 8: LL-2,6-Diaminoheptanedioate <=> meso-2,6-Diaminoheptanedioate (R02735, EC 5.1.1.7). Catalysed by diaminopimelate epimerase: dapF (OSB_30940).
Step 9: meso-2,6-Diaminoheptanedioate => L-Lysine. meso-2,6-Diaminoheptanedioate <=> L-Lysine + CO2 (R00451, EC 4.1.1.20). Catalysed by diaminopimelate decarboxylase: lysA (OSB_28900).

Further reactions:
  N6-(L-1,3-Dicarboxypropyl)-L-lysine <=> L-Lysine. N6-(L-1,3-Dicarboxypropyl)-L-lysine + NAD+ + H2O <=> L-Lysine + 2-Oxoglutarate + NADH + H+ (R00715, EC 1.5.1.7). Catalysed by saccharopine dehydrogenase (NAD+, L-lysine forming): ald_3 (OSB_29950).
  meso-2,6-Diaminoheptanedioate => UDP-N-acetylmuramoyl-L-alanyl-gamma-D-glutamyl-meso-2,6-diaminopimelate. ATP + UDP-N-acetylmuramoyl-L-alanyl-D-glutamate + meso-2,6-Diaminoheptanedioate <=> ADP + Orthophosphate + UDP-N-acetylmuramoyl-L-alanyl-gamma-D-glutamyl-meso-2,6-diaminopimelate (R02788, EC 6.3.2.13). Catalysed by UDP-N-acetylmuramoyl-L-alanyl-D-glutamate--2,6-diaminopimelate ligase: murE (OSB_10950).
  UDP-N-acetylmuramoyl-L-alanyl-gamma-D-glutamyl-meso-2,6-diaminopimelate => UDP-N-acetylmuramoyl-L-alanyl-D-glutamyl-6-carboxy-L-lysyl-D-alanyl-D-alanine. ATP + UDP-N-acetylmuramoyl-L-alanyl-gamma-D-glutamyl-meso-2,6-diaminopimelate + D-Alanyl-D-alanine <=> ADP + Orthophosphate + UDP-N-acetylmuramoyl-L-alanyl-D-glutamyl-6-carboxy-L-lysyl-D-alanyl-D-alanine (R04617, EC 6.3.2.10). Catalysed by UDP-N-acetylmuramoyl-tripeptide--D-alanyl-D-alanine ligase: murF (OSB_10960).
  L-Homoserine <=> L-Aspartate 4-semialdehyde. L-Homoserine + NAD+ <=> L-Aspartate 4-semialdehyde + NADH + H+ (R01773, EC 1.1.1.3). Catalysed by homoserine dehydrogenase: hom (OSB_22570).
  L-Homoserine <=> L-Aspartate 4-semialdehyde. L-Homoserine + NADP+ <=> L-Aspartate 4-semialdehyde + NADPH + H+ (R01775, EC 1.1.1.3). Catalysed by homoserine dehydrogenase: hom.

Compounds on the reference map, across all species:
Acetyl-CoA; 2-Oxoglutarate; L-Lysine; L-Aspartate; L-Homoserine; 2-Oxoadipate; L-Aspartate 4-semialdehyde; N6-(L-1,3-Dicarboxypropyl)-L-lysine; LL-2,6-Diaminoheptanedioate; meso-2,6-Diaminoheptanedioate; L-2-Aminoadipate; (R)-2-Hydroxybutane-1,2,4-tricarboxylate; 4-Phospho-L-aspartate; L-2-Amino-6-oxoheptanedioate; 2,3,4,5-Tetrahydrodipicolinate; (Z)-But-1-ene-1,2,4-tricarboxylate; L-2-Aminoadipate 6-semialdehyde; N6-Acetyl-LL-2,6-diaminoheptanedioate; N-Succinyl-LL-2,6-diaminoheptanedioate; N-Succinyl-2-L-amino-6-oxoheptanedioate; UDP-N-acetylmuramoyl-L-alanyl-gamma-D-glutamyl-meso-2,6-diaminopimelate; UDP-N-acetylmuramoyl-L-alanyl-D-glutamyl-6-carboxy-L-lysyl-D-alanyl-D-alanine; alpha-Aminoadipoyl-S-acyl enzyme; N-Acetyl-L-2-amino-6-oxopimelate; L-2-Aminoadipate adenylate; Homoisocitrate; L-Pyrrolysine; LysW-gamma-L-alpha-aminoadipate; LysW-gamma-L-alpha-aminoadipyl 6-phosphate; LysW-gamma-L-alpha-aminoadipate 6-semialdehyde; LysW-gamma-L-lysine; (2S,4S)-4-Hydroxy-2,3,4,5-tetrahydrodipicolinate; (2R,3R)-3-Methylornithine; (2R,3R)-3-Methylornithinyl-N6-lysine; (2R,3R)-3-Methylglutamyl-5-semialdehyde-N6-lysine

Name of this pathway: Lysine biosynthesis - Octadecabacter temperatus
KEGG pathway otm00300
Class: Metabolism > Amino acid metabolism

Modules complete in this genome:
  Lysine biosynthesis, succinyl-DAP pathway, aspartate => lysine (M00016)

Related pathways:
  Glycolysis / Gluconeogenesis; Citrate cycle (TCA cycle); Alanine, aspartate and glutamate metabolism; Glycine, serine and threonine metabolism; Lysine degradation; Peptidoglycan biosynthesis; Pyruvate metabolism
